Fatty acid elongation (odd-chain) in Haemonchus contortus
Subsystem of Haecon_GEMv0.2 (haecon-GEM), a genome-scale metabolic model of Haemonchus contortus. It holds 9 reactions and 4 genes.

1. MAR02259, EC 2.3.1.199
   H+ + heptadecanoyl-CoA + malonyl-CoA -> 3-oxononadecanoyl-CoA + CO2 + CoA  (cytosol)
   Genes: V3C99_007688
   Evidence: PMID 10479480

2. MAR02261, EC 4.2.1.134
   3-hydroxynonadecanoyl-CoA -> (2E)-nonadecenoyl-CoA + H2O  (cytosol)
   Genes: V3C99_000500 or V3C99_017723
   Evidence: PMID 10479480

3. MAR02262, EC 1.3.1.93
   (2E)-nonadecenoyl-CoA + H+ + NADPH -> NADP+ + nonadecanoyl-CoA  (cytosol)
   Genes: V3C99_012046
   Evidence: PMID 10479480

4. MAR02263, EC 2.3.1.199
   H+ + malonyl-CoA + nonadecanoyl-CoA -> 3-oxoheneicosanoyl-CoA + CO2 + CoA  (cytosol)
   Genes: V3C99_007688
   Evidence: PMID 10479480

5. MAR02265, EC 4.2.1.134
   3-hydroxyheneicosanoyl-CoA -> (2E)-heneicosenoyl-CoA + H2O  (cytosol)
   Genes: V3C99_000500 or V3C99_017723
   Evidence: PMID 10479480

6. MAR02266, EC 1.3.1.93
   (2E)-heneicosenoyl-CoA + H+ + NADPH -> heneicosanoyl-CoA + NADP+  (cytosol)
   Genes: V3C99_012046
   Evidence: PMID 10479480

7. MAR02267, EC 2.3.1.199
   H+ + heneicosanoyl-CoA + malonyl-CoA -> 3-oxotricosanoyl-CoA + CO2 + CoA  (cytosol)
   Genes: V3C99_007688
   Evidence: PMID 10479480

8. MAR02269, EC 4.2.1.134
   3-hydroxytricosanoyl-CoA -> (2E)-tricosenoyl-CoA + H2O  (cytosol)
   Genes: V3C99_000500 or V3C99_017723
   Evidence: PMID 10479480

9. MAR02270, EC 1.3.1.93
   (2E)-tricosenoyl-CoA + H+ + NADPH -> NADP+ + tricosanoyl-CoA  (cytosol)
   Genes: V3C99_012046
   Evidence: PMID 10479480

Genes: V3C99_007688, V3C99_000500, V3C99_017723, V3C99_012046